# Protein homeostasis > ubiquitin-proteasome system > ubiquitin-fold protein conjugation > SUMO conjugation (sumoylation) > SUMO chain-forming-ligase E4 enzyme (PIAL)

Organism: Selaginella moellendorffii
Source: MapMan bin assignment (PLAZA 5.0)

Genes assigned to this bin (1):
- SMO116G0096

Identifier: 19.2.2.2.5
Parent bin: Protein homeostasis > ubiquitin-proteasome system > ubiquitin-fold protein conjugation > SUMO conjugation (sumoylation)
